Malonyl-CoA biosynthesis in Martelella mediterranea

Class: Lipid metabolism. Proteins placed by automatic annotation (unreviewed entries).

Sub-pathway: malonyl-CoA from acetyl-CoA
Step 1 of 1: biotin carboxylase (EC 6.3.4.14). Genes: EDC90_101220 (A0A4R3NT66)
  N(6)-biotinyl-L-lysyl-[protein] + hydrogencarbonate + ATP = N(6)-carboxybiotinyl-L-lysyl-[protein] + ADP + phosphate + H(+) [RHEA:13501]
Step 1 of 1: acetyl-CoA carboxytransferase (EC 2.1.3.15). Genes: accD (EDC90_1002208, A0A4R3P278), accA (EDC90_1001282, A0A4V2V505)
  N(6)-carboxybiotinyl-L-lysyl-[protein] + acetyl-CoA = N(6)-biotinyl-L-lysyl-[protein] + malonyl-CoA [RHEA:54728]
